Lipoprotein biosynthesis (N-acyl transfer) in Selenihalanaerobacter shriftii

Class: Protein modification. Proteins placed by automatic annotation (unreviewed entries).

Member: apolipoprotein N-acyltransferase (EC 2.3.1.269). Genes: lnt (SAMN02745118_01309, A0A1T4LZ35)
  N-terminal S-1,2-diacyl-sn-glyceryl-L-cysteinyl-[lipoprotein] + a glycerophospholipid = N-acyl-S-1,2-diacyl-sn-glyceryl-L-cysteinyl-[lipoprotein] + a 2-acyl-sn-glycero-3-phospholipid + H(+) [RHEA:48228]
